# Vitamin B6 metabolism - Pseudoblastomonas marina
KEGG pathway bmaa00750
Organism: Pseudoblastomonas marina (Prokaryotes > Bacteria > Alphaproteobacteria > Pseudoblastomonas)
Projected from a reference pathway through KEGG orthologs, so not all of it need apply to this organism.
Class: Metabolism > Metabolism of cofactors and vitamins

Pyridoxal phosphate biosynthesis, erythrose-4P => pyridoxal-P (module M00124, partly present):
1) D-Erythrose 4-phosphate <=> 4-Phospho-D-erythronate. Reaction R01825. No gene is listed for this step.
2) 4-Phospho-D-erythronate <=> 2-Oxo-3-hydroxy-4-phosphobutanoate. Reaction R04210. No gene is listed for this step.
3) 2-Oxo-3-hydroxy-4-phosphobutanoate <=> O-Phospho-4-hydroxy-L-threonine. O-Phospho-4-hydroxy-L-threonine + 2-Oxoglutarate <=> 2-Oxo-3-hydroxy-4-phosphobutanoate + L-Glutamate (R05085, EC 2.6.1.52). Catalysed by phosphoserine aminotransferase: T8S45_00315.
4) O-Phospho-4-hydroxy-L-threonine => 2-Amino-3-oxo-4-phosphonooxybutyrate. O-Phospho-4-hydroxy-L-threonine + NAD+ <=> 2-Amino-3-oxo-4-phosphonooxybutyrate + NADH + H+ (R05681, EC 1.1.1.262). Catalysed by 4-hydroxythreonine-4-phosphate dehydrogenase: pdxA (T8S45_02160).
5) 2-Amino-3-oxo-4-phosphonooxybutyrate => 3-Amino-2-oxopropyl phosphate. 2-Amino-3-oxo-4-phosphonooxybutyrate <=> 3-Amino-2-oxopropyl phosphate + CO2 (R07406, EC 1.1.1.262). Catalysed by 4-hydroxythreonine-4-phosphate dehydrogenase: pdxA.
6) 3-Amino-2-oxopropyl phosphate => Pyridoxine phosphate. 3-Amino-2-oxopropyl phosphate + 1-Deoxy-D-xylulose 5-phosphate <=> Pyridoxine phosphate + Orthophosphate + 2 H2O (R05838, EC 2.6.99.2). Catalysed by pyridoxine 5-phosphate synthase: T8S45_00440.
7) Pyridoxine phosphate => Pyridoxal phosphate. Pyridoxine phosphate + Oxygen <=> Hydrogen peroxide + Pyridoxal phosphate (R00278, EC 1.4.3.5). Catalysed by pyridoxamine 5'-phosphate oxidase: T8S45_06325, pdxH (T8S45_11325).

Further reactions:
- O-Phospho-4-hydroxy-L-threonine => 4-Hydroxy-L-threonine. O-Phospho-4-hydroxy-L-threonine + H2O <=> 4-Hydroxy-L-threonine + Orthophosphate (R05086, EC 4.2.3.1). Catalysed by threonine synthase: thrC (T8S45_00490).
- Pyridoxine <=> Pyridoxal. Pyridoxine + Oxygen <=> Pyridoxal + Hydrogen peroxide (R01711, EC 1.4.3.5). Catalysed by pyridoxamine 5'-phosphate oxidase: T8S45_06325, pdxH.
- Pyridoxamine phosphate => Pyridoxal phosphate. Pyridoxamine phosphate + H2O + Oxygen <=> Pyridoxal phosphate + Ammonia + Hydrogen peroxide (R00277, EC 1.4.3.5). Catalysed by pyridoxamine 5'-phosphate oxidase: T8S45_06325, pdxH.
- Pyridoxamine <=> Pyridoxal. Pyridoxamine + H2O + Oxygen <=> Pyridoxal + Ammonia + Hydrogen peroxide (R01710, EC 1.4.3.5). Catalysed by pyridoxamine 5'-phosphate oxidase: T8S45_06325, pdxH.
